Organism: Parvularcula mediterranea. Proteins placed by automatic annotation (unreviewed entries).

Sub-pathway: L-glutamate and succinate from L-arginine
Step 2 of 5: N-succinylarginine dihydrolase (EC 3.5.3.23). Genes: astB (HK107_11640, A0A7Y3W640)
  N(2)-succinyl-L-arginine + 2 H2O + 2 H(+) = N(2)-succinyl-L-ornithine + 2 NH4(+) + CO2 [RHEA:19533]

Pathway: L-arginine degradation via AST pathway (amino-acid degradation) in Parvularcula mediterranea.
